Organism: Tripterygium wilfordii
Source: MapMan bin assignment (PLAZA 5.0)

Chaperone (2):
TWI31G0290, TWI75G1253

MapMan bin: Protein translocation > chloroplast > outer envelope insertion system
Identifier: 23.1.1
Parent bin: Protein translocation > chloroplast
Child terms with annotated genes: Protein translocation > chloroplast > outer envelope insertion system > chaperone (AKR2) (2)
